Phosphatidylethanolamine biosynthesis in Plectosphaerella cucumerina

Class: Phospholipid metabolism. Proteins placed by automatic annotation (unreviewed entries).

Sub-pathway: phosphatidylethanolamine from CDP-diacylglycerol
Step 1 of 2: CDP-diacylglycerol--serine O-phosphatidyltransferase (EC 2.7.8.8). Genes: B0T11DRAFT_232522 (A0A8K0T7W2)
  a CDP-1,2-diacyl-sn-glycerol + L-serine = a 1,2-diacyl-sn-glycero-3-phospho-L-serine + CMP + H(+) [RHEA:16913]
Step 2 of 2: phosphatidylserine decarboxylase (EC 4.1.1.65). Genes: PSD2 (B0T11DRAFT_8630, A0A8K0TQ78), PSD1 (B0T11DRAFT_241783, A0A8K0X461)
  a 1,2-diacyl-sn-glycero-3-phospho-L-serine + H(+) = a 1,2-diacyl-sn-glycero-3-phosphoethanolamine + CO2 [RHEA:20828]

Not placed at a step:
Other members. Genes: B0T11DRAFT_281073 (A0A8K0THH7)
